Organism: Colletotrichum higginsianum IMI 349063. Proteins placed by automatic annotation (unreviewed entries).

Sub-pathway: succinate from succinyl-CoA (ligase route)
Step 1 of 1: succinate--CoA ligase (ADP-forming) (EC 6.2.1.5). Genes: CH63R_10222 (H1VP37), CH63R_13289 (H1VPP7)
  succinate + ATP + CoA = succinyl-CoA + ADP + phosphate [RHEA:17661]

Sub-pathway: fumarate from succinate (eukaryal route)
Step 1 of 1: succinate dehydrogenase (EC 1.3.5.1). Genes: CH63R_00525 (H1W5H5), CH63R_00524 (A0A1B7YTR8)
  a quinone + succinate = fumarate + a quinol [RHEA:40523]

Not placed at a step:
Other members. Genes: CH63R_08762 (A0A1B7Y5B7)

Pathway: tricarboxylic acid cycle (carbohydrate metabolism) in Colletotrichum higginsianum IMI 349063.
